Organism: Altererythrobacter epoxidivorans. Proteins placed by automatic annotation (unreviewed entries).

Sub-pathway: UDP-N-acetyl-alpha-D-glucosamine from N-acetyl-alpha-D-glucosamine 1-phosphate
Step 1 of 1: UDP-N-acetylglucosamine diphosphorylase (EC 2.7.7.23); glucosamine-1-phosphate N-acetyltransferase (EC 2.3.1.157). Genes: glmU (AMC99_01672, A0A0M4MW83)
  N-acetyl-alpha-D-glucosamine 1-phosphate + UTP + H(+) = UDP-N-acetyl-alpha-D-glucosamine + diphosphate [RHEA:13509]
  alpha-D-glucosamine 1-phosphate + acetyl-CoA = N-acetyl-alpha-D-glucosamine 1-phosphate + CoA + H(+) [RHEA:13725]

Pathway: UDP-N-acetyl-alpha-D-glucosamine biosynthesis (nucleotide-sugar biosynthesis) in Altererythrobacter epoxidivorans.
